Organism: Spirodela polyrhiza
Source: MapMan bin assignment (MapMan store resource 545)

Genes assigned to this bin (1):
- spipo13g0039300

MapMan bin: Nutrient uptake > nitrogen assimilation > nitrate uptake system > regulatory factor (NRT3)
Identifier: 25.1.2.6
Parent bin: Nutrient uptake > nitrogen assimilation > nitrate uptake system
